A KEGG organism pathway
Organism: Bradyrhizobium elkanii (Prokaryotes > Bacteria > Alphaproteobacteria > Bradyrhizobium)
Projected from a reference pathway through KEGG orthologs, so not all of it need apply to this organism.

Reaction sequence 1:
1) D-Glucose 1-phosphate => dTDP-glucose. dTTP + D-Glucose 1-phosphate <=> Diphosphate + dTDP-glucose (R02328, EC 2.7.7.24). Catalysed by glucose-1-phosphate thymidylyltransferase: rfbA (BE61_68890).
2) dTDP-glucose => dTDP-4-oxo-6-deoxy-D-glucose. dTDP-glucose <=> dTDP-4-oxo-6-deoxy-D-glucose + H2O (R06513, EC 4.2.1.46). Catalysed by dTDP-glucose 4,6-dehydratase: rfbB (BE61_68900).
3) dTDP-4-oxo-6-deoxy-D-glucose <=> dTDP-4-dehydro-beta-L-rhamnose (R06514, EC 5.1.3.13). Catalysed by dTDP-4-dehydrorhamnose 3,5-epimerase: rfbC (BE61_27540), rfbC (BE61_68880).
4) dTDP-4-dehydro-beta-L-rhamnose => dTDP-L-rhamnose. dTDP-L-rhamnose + NADP+ <=> dTDP-4-dehydro-beta-L-rhamnose + NADPH + H+ (R02777, EC 1.1.1.133). Catalysed by dTDP-4-dehydrorhamnose reductase: rfbD (BE61_68870).

Further reactions:
  D-Glucose 1-phosphate <=> D-Glucose 6-phosphate (R08639, EC 5.4.2.2). Catalysed by phosphoglucomutase: celB (BE61_32210); phosphomannomutase / phosphoglucomutase: pmm (BE61_02770), BE61_92360.
  1D-myo-Inositol 3-phosphate => myo-Inositol. 1D-myo-Inositol 3-phosphate + H2O <=> myo-Inositol + Orthophosphate (R01187, EC 3.1.3.25). Catalysed by myo-inositol-1(or 4)-monophosphatase: BE61_83240, suhB (BE61_86450).
  D-Glucose => D-Glucose 6-phosphate. ATP + D-Glucose <=> ADP + D-Glucose 6-phosphate (R00299, EC 2.7.1.2). Catalysed by glucokinase: BE61_84820.

This pathway is Streptomycin biosynthesis - Bradyrhizobium elkanii.
KEGG pathway bel00521
Class: Metabolism > Biosynthesis of other secondary metabolites

Streptomycin is an aminocyclitol-aminoglycoside antibiotic produced by Streptomyces griseus. Streptomycin consists of aminocyclitol (streptidine), 6-deoxyhexose (streptose), and N-methyl-L-glucosamine moieties, which are formed by independent biosynthetic pathways. All of the moieties are derived from D-glucose. The streptidine moiety is synthesized via myo-inositol, which is then oxidized at C-1 and transaminated to give scyllo-inosamine. After phosphorylation, the compound is transamidinated by arginine. The same procedure is repeated at the C-3 position. The streptose moiety is made from D-glucose via a dTDP-glucose pathway. The exact biosynthetic route for the N-methyl-L-glucosamine moiety is unknown, though the biosynthetic gene cluster have been proposed.

Modules complete in this genome:
  dTDP-L-Rha biosynthesis, Glc-1P => dTDP-L-Rha (M00793)
